# Vitamin B6 metabolism - Neisseria shayeganii
KEGG pathway nsg00750
Organism: Neisseria shayeganii (Prokaryotes > Bacteria > Betaproteobacteria > Neisseria)
The steps and any description are KEGG's general ones. This genome's genes are matched to them by orthology.
Class: Metabolism > Metabolism of cofactors and vitamins

Pyridoxal phosphate biosynthesis, erythrose-4P => pyridoxal-P (module M00124, partly present):
1) D-Erythrose 4-phosphate <=> 4-Phospho-D-erythronate. Reaction R01825. No gene is listed for this step.
2) 4-Phospho-D-erythronate <=> 2-Oxo-3-hydroxy-4-phosphobutanoate. Reaction R04210. No gene is listed for this step.
3) 2-Oxo-3-hydroxy-4-phosphobutanoate <=> O-Phospho-4-hydroxy-L-threonine. O-Phospho-4-hydroxy-L-threonine + 2-Oxoglutarate <=> 2-Oxo-3-hydroxy-4-phosphobutanoate + L-Glutamate (R05085, EC 2.6.1.52). Catalysed by phosphoserine aminotransferase: serC (H3L94_06010).
4) O-Phospho-4-hydroxy-L-threonine => 2-Amino-3-oxo-4-phosphonooxybutyrate. O-Phospho-4-hydroxy-L-threonine + NAD+ <=> 2-Amino-3-oxo-4-phosphonooxybutyrate + NADH + H+ (R05681, EC 1.1.1.262). Catalysed by 4-hydroxythreonine-4-phosphate dehydrogenase: pdxA (H3L94_09905).
5) 2-Amino-3-oxo-4-phosphonooxybutyrate => 3-Amino-2-oxopropyl phosphate. 2-Amino-3-oxo-4-phosphonooxybutyrate <=> 3-Amino-2-oxopropyl phosphate + CO2 (R07406, EC 1.1.1.262). Catalysed by 4-hydroxythreonine-4-phosphate dehydrogenase: pdxA.
6) 3-Amino-2-oxopropyl phosphate => Pyridoxine phosphate. 3-Amino-2-oxopropyl phosphate + 1-Deoxy-D-xylulose 5-phosphate <=> Pyridoxine phosphate + Orthophosphate + 2 H2O (R05838, EC 2.6.99.2). Catalysed by pyridoxine 5-phosphate synthase: pdxJ (H3L94_05275).
7) Pyridoxine phosphate => Pyridoxal phosphate. Pyridoxine phosphate + Oxygen <=> Hydrogen peroxide + Pyridoxal phosphate (R00278, EC 1.4.3.5). Catalysed by pyridoxamine 5'-phosphate oxidase: pdxH (H3L94_03055).

Further reactions:
* O-Phospho-4-hydroxy-L-threonine => 4-Hydroxy-L-threonine. O-Phospho-4-hydroxy-L-threonine + H2O <=> 4-Hydroxy-L-threonine + Orthophosphate (R05086, EC 4.2.3.1). Catalysed by threonine synthase: H3L94_05670.
* Pyridoxine <=> Pyridoxal. Pyridoxine + Oxygen <=> Pyridoxal + Hydrogen peroxide (R01711, EC 1.4.3.5). Catalysed by pyridoxamine 5'-phosphate oxidase: pdxH.
* Pyridoxamine phosphate => Pyridoxal phosphate. Pyridoxamine phosphate + H2O + Oxygen <=> Pyridoxal phosphate + Ammonia + Hydrogen peroxide (R00277, EC 1.4.3.5). Catalysed by pyridoxamine 5'-phosphate oxidase: pdxH.
* Pyridoxamine <=> Pyridoxal. Pyridoxamine + H2O + Oxygen <=> Pyridoxal + Ammonia + Hydrogen peroxide (R01710, EC 1.4.3.5). Catalysed by pyridoxamine 5'-phosphate oxidase: pdxH.
